Organism: Cynara cardunculus var. scolymus

Inferred computationally, by protein orthology, from the curated rice pathway; names of forms and residue numbers follow that pathway's proteins.

Steps, following the curated links (steps without a link are placed after those that make their inputs):

Step 1. L-Glu converts to NAcGlu
Reaction: L-Glu + Ac-CoA → NAcGlu + CoA-SH
Takes place in: plastid stroma
Catalysed by: Homologues of Aminoacid-N-acetyltransferase, L-glutamate N-acetyltransferase activity, acting on acetyl-CoA as donor (EC 2.3.1.1)
Where:
  L-Glu = L-glutamate(1-)
  Ac-CoA = acetyl-CoA(4-)
  NAcGlu = N-acetyl-L-glutamic acid
  CoA-SH = coenzyme A(4-)
  Homologues of Aminoacid-N-acetyltransferase = any of Ccrd_012694, Ccrd_005512
Next: step 2

Step 2. Conversion of NAcGlu to N-acetylglutamyl phosphate
Reaction: NAcGlu + ATP → N-acetylglutamyl-phosphate + ADP
Takes place in: plastid stroma
Catalysed by: Ccrd_018156, acetylglutamate kinase activity (EC 2.7.2.8)
Where:
  N-acetylglutamyl-phosphate = N-acetyl-L-gamma-glutamyl phosphate
Next: step 3

Step 3. Conversion of N-acetylglutamyl phosphate to N-acetyl-L-glutamate-5-semialdehyde
Reaction: N-acetylglutamyl-phosphate + NADPH → N-acetyl-L-glutamate 5-semialdehyde + NADP+ + Pi
Takes place in: plastid stroma
Catalysed by: Ccrd_019758, N-acetyl-gamma-glutamyl-phosphate reductase (NADP+) activity (EC 1.2.1.38)
Where:
  N-acetyl-L-glutamate 5-semialdehyde = 2-acetamido-5-oxopentanoic acid
Next: step 4

Step 4. Conversion of L-Glu to N-acetyl-L-ornithine
Reaction: L-Glu + N-acetyl-L-glutamate 5-semialdehyde → N-acetyl-L-ornithine + 2OG
Takes place in: plastid stroma
Catalysed by: Ccrd_022700, aspartate-semialdehyde dehydrogenase (NADP+) activity (EC 1.2.1.11)
Where:
  N-acetyl-L-ornithine = N(2)-acetyl-L-ornithine
  2OG = 2-oxoglutarate(2-)
Next: step 5, step 6

Step 5. Synthesis of L-Ornithine catalyzed by acetyltransferase
Reaction: N-acetyl-L-ornithine + L-Glu → L-Orn + NAcGlu
Takes place in: plastid stroma
Catalysed by: Ccrd_012132, L-glutamate N-acetyltransferase activity, acting on acetyl-L-ornithine as donor (EC 2.3.1.35)
Where:
  L-Orn = L-ornithinium(1+)

Step 6. Synthesis of L-Ornithine catalyzed by deacetylase
Reaction: N-acetyl-L-ornithine + H2O → L-Orn + CH3COO-
Takes place in: plastid stroma
Catalysed by: Ccrd_008263, acetylornithine deacetylase activity (EC 3.5.1.16)
Where:
  CH3COO- = acetic acid

Step 7. Conversion of L-citrulline to L-argininosuccinate
Reaction: L-Asp + L-Cit + ATP → N-(L-Arginino)succinate + PPi + adenosine 5'-monophosphate
Takes place in: plastid stroma
Catalysed by: Ccrd_022783, argininosuccinate synthase activity (EC 6.3.4.5)
Where:
  L-Asp = L-aspartate(1-)
  L-Cit = L-citrulline zwitterion
  N-(L-Arginino)succinate = (N(omega)-L-arginino)succinate(1-)

Participating genes (8): Ccrd_005512, Ccrd_008263, Ccrd_012132, Ccrd_012694, Ccrd_018156, Ccrd_019758, Ccrd_022700, Ccrd_022783

Pathway: Arginine biosynthesis
Plant Reactome R-CCD-1119263; GO: obsolete L-arginine biosynthetic process via ornithine (GO:0042450)

Parent pathway: Amino acid biosynthesis